EMBL GEMs Mesorhizobium alhagi CCNWXJ12 2: Tyrosine metabolism
Organism: Mesorhizobium alhagi CCNWXJ12 2
5 reactions and 6 genes.
The model file names no subsystems; reactions are grouped by the subsystem or pathway that their identifiers have in BiGG, VMH, KEGG or MetaCyc, so a group may be only a fragment of its pathway.

1. 4 Hydroxyphenylpyruvateoxygen oxidoreductase (34HPPOR), EC 1.13.11.27
   3-(4-Hydroxyphenyl)pyruvate + O2 -> CO2 + Homogentisate  (cytosol)
   Genes: WP_008836695.1

2. Homogentisateoxygen 1 2 oxidoreductase  decyclizing (HGNTOR), EC 1.13.11.5
   O2 + Homogentisate -> H+ + 4 Maleylacetoacetate  (cytosol)
   Genes: WP_008837604.1

3. Maleylacetoacetate isomerase (MACACI), EC 5.2.1.2
   4 Maleylacetoacetate -> 4 Fumarylacetoacetate  (cytosol)
   Genes: WP_008836798.1

4. Fumarylacetoacetase (FUMAC), EC 3.7.1.2
   H2O + 4 Fumarylacetoacetate -> Acetoacetate + Fumarate + H+  (cytosol)
   Genes: WP_050898845.1

5. 2-hydroxyhepta-2,4-diene-1,7-dioate isomerase (HHDDI)
   2-Hydroxyhepta-2-4-dienedioate <-> 2-Oxohept-3-ene-1,7-dioate  (cytosol)
   Genes: WP_008833822.1 or WP_008835917.1